Pathway: Aminobenzoate degradation - Schlesneria sphaerica
KEGG pathway sspe00627
Organism: Schlesneria sphaerica (Prokaryotes > Bacteria > Planctomycetota > Schlesneria)
Projected from a reference pathway through KEGG orthologs, so not all of it need apply to this organism.
Only part of this genome's gene assignments is listed here.
Class: Metabolism > Xenobiotics biodegradation and metabolism

[Reactions]
4-Hydroxyphenylglyoxylate => 4-Hydroxybenzaldehyde. 4-Hydroxyphenylglyoxylate <=> 4-Hydroxybenzaldehyde + CO2 (R02672, EC 4.1.1.7). Catalysed by benzoylformate decarboxylase: mdlC (ACGY09_25440).
alpha-Oxo-benzeneacetic acid => Benzaldehyde. alpha-Oxo-benzeneacetic acid <=> Benzaldehyde + CO2 (R01764, EC 4.1.1.7). Catalysed by benzoylformate decarboxylase: mdlC.
Benzamide => Benzoate. Benzamide + H2O <=> Benzoate + Ammonia (R05590, EC 3.5.1.4). Catalysed by amidase: ACGY09_15990.
